A KEGG organism pathway
Organism: Paracoccus ferrooxidans (Prokaryotes > Bacteria > Alphaproteobacteria > Paracoccus)
Genes are placed on KEGG's reference pathway by orthology. The organism may not use every step.

Genes:
  flgA (E3U26_04695): flagellar basal body P-ring formation protein FlgA [K02386]
  flgC (E3U26_04670): flagellar basal-body rod protein FlgC [K02388]
  flgG (E3U26_04690): flagellar basal-body rod protein FlgG [K02392]
  flgK (E3U26_09125): flagellar hook-associated protein 1 [K02396]
  fliF (E3U26_08890): flagellar M-ring protein FliF [K02409]
  E3U26_17375: flagellar motor switch protein FliG [K02410]
  E3U26_04660: FliI/YscN family ATPase [K02412; EC 7.4.2.8]
  E3U26_08900: FliM/FliN family flagellar motor switch protein [K02417]
  fliP (E3U26_08905): flagellar biosynthesis protein FliP [K02419]
  motA (E3U26_08870): flagellar motor stator protein MotA [K02556]
  E3U26_02900: peptidoglycan -binding protein [K02557]
  E3U26_09115: chemotaxis protein MotB [K02557]
  rpoD (E3U26_21815): RNA polymerase primary sigma factor [K03086]

This pathway is Flagellar assembly - Paracoccus ferrooxidans.
KEGG pathway pfeo02040
Class: Cellular Processes > Cell motility
